Organism: Spirodela polyrhiza
Source: MapMan bin assignment (MapMan store resource 545)

Genes assigned to this bin (1):
- spipo7g0008900

MapMan bin: Lipid metabolism > sphingolipid metabolism > complex sphingolipid biosynthesis > glycosylinositol phosphorylceramide (GIPC) biosynthesis > inositol phosphorylceramide synthase (IPCS)
Identifier: 5.4.3.3.1
Parent bin: Lipid metabolism > sphingolipid metabolism > complex sphingolipid biosynthesis > glycosylinositol phosphorylceramide (GIPC) biosynthesis
